# Histidine metabolism - Trichoderma reesei RUT C-30
KEGG pathway trr00340
Organism: Trichoderma reesei RUT C-30 (Eukaryotes > Fungi > Ascomycetes > Sordariomycetes)
Genes are placed on KEGG's reference pathway by orthology. The organism may not use every step.
Class: Metabolism > Amino acid metabolism

## Histidine biosynthesis, PRPP => histidine (module M00026, complete in this genome)
1. 5-Phospho-alpha-D-ribose 1-diphosphate <=> 1-(5-Phospho-D-ribosyl)-ATP. 1-(5-Phospho-D-ribosyl)-ATP + Diphosphate <=> ATP + 5-Phospho-alpha-D-ribose 1-diphosphate (R01071, EC 2.4.2.17). Catalysed by ATP phosphoribosyltransferase: M419DRAFT_114352.
2. 1-(5-Phospho-D-ribosyl)-ATP => Phosphoribosyl-AMP. 1-(5-Phospho-D-ribosyl)-ATP + H2O <=> Phosphoribosyl-AMP + Diphosphate (R04035, EC 3.6.1.31). Catalysed by phosphoribosyl-ATP pyrophosphohydrolase / phosphoribosyl-AMP cyclohydrolase / histidinol dehydrogenase: M419DRAFT_82815.
3. Phosphoribosyl-AMP => 5-(5-Phospho-D-ribosylaminoformimino)-1-(5-phosphoribosyl)-imidazole-4-carboxamide. Phosphoribosyl-AMP + H2O <=> 5-(5-Phospho-D-ribosylaminoformimino)-1-(5-phosphoribosyl)-imidazole-4-carboxamide (R04037, EC 3.5.4.19). Catalysed by phosphoribosyl-ATP pyrophosphohydrolase / phosphoribosyl-AMP cyclohydrolase / histidinol dehydrogenase: M419DRAFT_82815.
4. 5-(5-Phospho-D-ribosylaminoformimino)-1-(5-phosphoribosyl)-imidazole-4-carboxamide <=> N-(5'-Phospho-D-1'-ribulosylformimino)-5-amino-1-(5''-phospho-D-ribosyl)-4-imidazolecarboxamide (R04640, EC 5.3.1.16). Catalysed by phosphoribosylformimino-5-aminoimidazole carboxamide ribotide isomerase: M419DRAFT_5984.
5. N-(5'-Phospho-D-1'-ribulosylformimino)-5-amino-1-(5''-phospho-D-ribosyl)-4-imidazolecarboxamide => D-erythro-1-(Imidazol-4-yl)glycerol 3-phosphate. N-(5'-Phospho-D-1'-ribulosylformimino)-5-amino-1-(5''-phospho-D-ribosyl)-4-imidazolecarboxamide + L-Glutamine <=> D-erythro-1-(Imidazol-4-yl)glycerol 3-phosphate + 1-(5'-Phosphoribosyl)-5-amino-4-imidazolecarboxamide + L-Glutamate (R04558, EC 4.3.2.10). Catalysed by imidazole glycerol-phosphate synthase: M419DRAFT_26312.
6. D-erythro-1-(Imidazol-4-yl)glycerol 3-phosphate => 3-(Imidazol-4-yl)-2-oxopropyl phosphate. D-erythro-1-(Imidazol-4-yl)glycerol 3-phosphate <=> 3-(Imidazol-4-yl)-2-oxopropyl phosphate + H2O (R03457, EC 4.2.1.19). Catalysed by imidazoleglycerol-phosphate dehydratase: M419DRAFT_122834.
7. 3-(Imidazol-4-yl)-2-oxopropyl phosphate <=> L-Histidinol phosphate. L-Histidinol phosphate + 2-Oxoglutarate <=> 3-(Imidazol-4-yl)-2-oxopropyl phosphate + L-Glutamate (R03243, EC 2.6.1.9). Catalysed by histidinol-phosphate aminotransferase: M419DRAFT_95336.
8. L-Histidinol phosphate => L-Histidinol. L-Histidinol phosphate + H2O <=> L-Histidinol + Orthophosphate (R03013, EC 3.1.3.15). Catalysed by histidinol-phosphatase (PHP family): M419DRAFT_83911.
9. L-Histidinol => L-Histidinal. L-Histidinol + NAD+ <=> L-Histidinal + NADH + H+ (R03012, EC 1.1.1.23). Catalysed by phosphoribosyl-ATP pyrophosphohydrolase / phosphoribosyl-AMP cyclohydrolase / histidinol dehydrogenase: M419DRAFT_82815.
10. L-Histidinal => L-Histidine. L-Histidinal + H2O + NAD+ <=> L-Histidine + NADH + H+ (R01163, EC 1.1.1.23). Catalysed by phosphoribosyl-ATP pyrophosphohydrolase / phosphoribosyl-AMP cyclohydrolase / histidinol dehydrogenase: M419DRAFT_82815.

## Ergothioneine biosynthesis, fungi, histidine => ergothioneine (module M01061, complete in this genome)
1. L-Histidine => Hercynine. L-Histidine + 3 S-Adenosyl-L-methionine + H+ <=> Hercynine + 3 S-Adenosyl-L-homocysteine (R01169, EC 2.1.1.44). Catalysed by L-histidine Nalpha-methyltransferase / hercynylcysteine S-oxide synthase: M419DRAFT_103267.
2. Hercynine => S-(Hercyn-2-yl)-L-cysteine S-oxide. Hercynine + L-Cysteine + Oxygen <=> S-(Hercyn-2-yl)-L-cysteine S-oxide + H2O (R11014, EC 1.21.3.10). Catalysed by L-histidine Nalpha-methyltransferase / hercynylcysteine S-oxide synthase: M419DRAFT_103267.
3. S-(Hercyn-2-yl)-L-cysteine S-oxide => Ergothioneine. S-(Hercyn-2-yl)-L-cysteine S-oxide + Reduced acceptor <=> Ergothioneine + Pyruvate + Ammonia + Acceptor (R11023, EC 4.4.1.36). Catalysed by hercynylcysteine S-oxide lyase: M419DRAFT_103773, M419DRAFT_128151, M419DRAFT_38825.

## Further reactions
Imidazole-4-acetaldehyde => Imidazole-4-acetate. Imidazole-4-acetaldehyde + NAD+ + H2O <=> Imidazole-4-acetate + NADH + H+ (R04065, EC 1.2.1.3). Catalysed by aldehyde dehydrogenase (NAD+): M419DRAFT_102498, M419DRAFT_24878, M419DRAFT_35855, M419DRAFT_77442.
Carnosine => beta-Alanyl-N(pi)-methyl-L-histidine. S-Adenosyl-L-methionine + Carnosine <=> S-Adenosyl-L-homocysteine + beta-Alanyl-N(pi)-methyl-L-histidine (R02144, EC 2.1.1.22). Catalysed by carnosine N-methyltransferase: M419DRAFT_86035.

## Compounds on the reference map, across all species
L-Glutamate; 2-Oxoglutarate; L-Aspartate; 5-Phospho-alpha-D-ribose 1-diphosphate; L-Histidine; Carnosine; Histamine; N-Formimino-L-glutamate; Urocanate; L-Histidinol; N-Formyl-L-aspartate; N-Formyl-L-glutamate; L-Histidinol phosphate; N(pi)-Methyl-L-histidine; beta-Alanyl-N(pi)-methyl-L-histidine; 3-(Imidazol-4-yl)-2-oxopropyl phosphate; L-Histidinal; 1-(5-Phospho-D-ribosyl)-ATP; Phosphoribosyl-AMP; Imidazole-4-acetate; Imidazol-5-yl-pyruvate; N-Formimino-L-aspartate; 4-Imidazolone-5-propanoate; 1-(5-Phosphoribosyl)imidazole-4-acetate; D-erythro-1-(Imidazol-4-yl)glycerol 3-phosphate; 1-(5'-Phosphoribosyl)-5-amino-4-imidazolecarboxamide; 5-(5-Phospho-D-ribosylaminoformimino)-1-(5-phosphoribosyl)-imidazole-4-carboxamide; N-(5'-Phospho-D-1'-ribulosylformimino)-5-amino-1-(5''-phospho-D-ribosyl)-4-imidazolecarboxamide; N-Methylhistamine; Imidazole-4-acetaldehyde; (1-Ribosylimidazole)-4-acetate; 4-Imidazolone-5-acetate; 4-(beta-Acetylaminoethyl)imidazole; Hydantoin-5-propionate; Imidazole lactate; Ergothioneine; Thiourocanic acid; 4-Oxoglutaramate; Hercynine; Methylimidazole acetaldehyde; Methylimidazoleacetic acid; N-Carbamyl-L-glutamate; Isoglutamine; Formylisoglutamine; Dihydrourocanate; S-(Hercyn-2-yl)-L-cysteine S-oxide; gamma-L-Glutamyl-S-(hercyn-2-yl)-L-cysteine S-oxide

## Modules complete in this genome
Histidine biosynthesis, PRPP => histidine (M00026)
Ergothioneine biosynthesis, fungi, histidine => ergothioneine (M01061)

## Related pathways
Pentose phosphate pathway; Purine metabolism; Alanine, aspartate and glutamate metabolism
